Pathway: Ribosome - Arthrobacter alpinus A3
KEGG pathway arw03010
Organism: Arthrobacter alpinus A3 (Prokaryotes > Bacteria > Actinomycetota > Arthrobacter)
The steps and any description are KEGG's general ones. This genome's genes are matched to them by orthology.
Class: Genetic Information Processing > Translation

Genes
rpsA (MB46_04950): 30S ribosomal protein S1 [K02945]
MB46_03490: 30S ribosomal protein S2 [K02967]
MB46_13405: 30S ribosomal protein S3 [K02982]
MB46_08570: 30S ribosomal protein S4 [K02986]
MB46_13355: 30S ribosomal protein S5 [K02988]
MB46_16295: 30S ribosomal protein S6 [K02990]
MB46_13465: 30S ribosomal protein S7 [K02992]
MB46_13370: 30S ribosomal protein S8 [K02994]
MB46_13260: 30S ribosomal protein S9 [K02996]
MB46_13440: 30S ribosomal protein S10 [K02946]
MB46_13285: 30S ribosomal protein S11 [K02948]
MB46_13470: 30S ribosomal protein S12 [K02950]
MB46_13290: 30S ribosomal protein S13 [K02952]
MB46_16840: 30S ribosomal protein S14 [K02954]
MB46_03805: 30S ribosomal protein S15 [K02956]
MB46_09585: 30S ribosomal protein S16 [K02959]
MB46_13390: 30S ribosomal protein S17 [K02961]
MB46_16305: 30S ribosomal protein S18 [K02963]
MB46_13415: 30S ribosomal protein S19 [K02965]
MB46_04580: 30S ribosomal protein S20 [K02968]
MB46_13515: 50S ribosomal protein L1 [K02863]
MB46_13420: 50S ribosomal protein L2 [K02886]
MB46_13435: 50S ribosomal protein L3 [K02906]
MB46_13430: 50S ribosomal protein L4 [K02926]
MB46_13375: 50S ribosomal protein L5 [K02931]
MB46_13365: 50S ribosomal protein L6 [K02933]
MB46_13495: 50S ribosomal protein L7/L12 [K02935]
MB46_16310: 50S ribosomal protein L9 [K02939]
MB46_13500: 50S ribosomal protein L10 [K02864]
MB46_13520: 50S ribosomal protein L11 [K02867]
MB46_13265: 50S ribosomal protein L13 [K02871]
MB46_13385: 50S ribosomal protein L14 [K02874]
MB46_13345: 50S ribosomal protein L15 [K02876]
MB46_13400: 50S ribosomal protein L16 [K02878]
MB46_13275: 50S ribosomal protein L17 [K02879]
MB46_13360: 50S ribosomal protein L18 [K02881]
rplS (MB46_09565): 50S ribosomal protein L19 [K02884]
MB46_04010: 50S ribosomal protein L20 [K02887]
MB46_08965: 50S ribosomal protein L21 [K02888]
MB46_13410: 50S ribosomal protein L22 [K02890]
MB46_13425: 50S ribosomal protein L23 [K02892]
MB46_13380: 50S ribosomal protein L24 [K02895]
MB46_02460: 50S ribosomal protein L25 [K02897]
MB46_08960: 50S ribosomal protein L27 [K02899]
MB46_16830: 50S ribosomal protein L28 [K02902]
MB46_13395: 50S ribosomal protein L29 [K02904]
MB46_13350: 50S ribosomal protein L30 [K02907]
MB46_05250: 50S ribosomal protein L31 [K02909]
MB46_09765: 50S ribosomal protein L32 [K02911]
MB46_16835: 50S ribosomal protein L33 [K02913]
MB46_16095: 50S ribosomal protein L34 [K02914]
MB46_04005: 50S ribosomal protein L35 [K02916]
rpmJ (MB46_13295): 50S ribosomal protein L36 [K02919]
MB46_00020: 16S ribosomal RNA [K01977]
MB46_00005: 16S ribosomal RNA [K01977]
MB46_16250: 16S ribosomal RNA [K01977]
MB46_04215: 16S ribosomal RNA [K01977]
MB46_16265: 16S ribosomal RNA [K01977]
MB46_19115: 16S ribosomal RNA [K01977]
MB46_19130: 16S ribosomal RNA [K01977]
MB46_00010: 23S ribosomal RNA [K01980]
MB46_04220: 23S ribosomal RNA [K01980]
MB46_00025: 23S ribosomal RNA [K01980]
MB46_16255: 23S ribosomal RNA [K01980]
MB46_16270: 23S ribosomal RNA [K01980]
MB46_19120: 23S ribosomal RNA [K01980]
MB46_00015: 5S ribosomal RNA [K01985]
MB46_04225: 5S ribosomal RNA [K01985]
MB46_16260: 5S ribosomal RNA [K01985]
MB46_19125: 5S ribosomal RNA [K01985]
MB46_00030: 5S ribosomal RNA [K01985]
MB46_16275: 5S ribosomal RNA [K01985]
